MapMan bin: Cell wall organisation > pectin > rhamnogalacturonan I
Species: Vanilla planifolia
Database: MapMan bin assignment (PLAZA 5.0)
Identifier: 21.3.2
Parent bin: Cell wall organisation > pectin
Child terms with annotated genes: Cell wall organisation > pectin > rhamnogalacturonan I > biosynthesis (9); Cell wall organisation > pectin > rhamnogalacturonan I > modification and degradation (23)

Cell wall organisation > pectin > rhamnogalacturonan I > biosynthesis (9):
- HPP92_000782
- HPP92_003844
- HPP92_010217
- HPP92_015552
- HPP92_016842
- HPP92_017964
- HPP92_023792
- HPP92_026360
- HPP92_026807

Cell wall organisation > pectin > rhamnogalacturonan I > modification and degradation (23):
HPP92_016336 HPP92_006882 HPP92_017204 HPP92_015316 HPP92_027681 HPP92_016415 HPP92_023986 HPP92_016439 HPP92_023998 HPP92_012668 HPP92_016342 HPP92_005240 HPP92_022490 HPP92_007633 HPP92_003529 HPP92_013021 HPP92_011223 HPP92_001186 HPP92_008563 HPP92_024860 HPP92_011521 HPP92_004934 HPP92_014343
